# Mismatch repair - Pseudoalteromonas rubra
KEGG pathway prr03430
Organism: Pseudoalteromonas rubra (Prokaryotes > Bacteria > other Gammaproteobacteria > Pseudoalteromonas)
The steps and any description are KEGG's general ones. This genome's genes are matched to them by orthology.
Class: Genetic Information Processing > Replication and repair

[Genes]
* AT705_14940: DNA mismatch repair protein MutS [K03555]
* AT705_08785: DNA mismatch repair protein MutL [K03572]
* AT705_16975: DNA mismatch repair protein MutH [K03573]
* uvrD (AT705_12835): DNA helicase II [K03657; EC 5.6.2.4]
* AT705_01525: exodeoxyribonuclease I [K01141; EC 3.1.11.1]
* xseA (AT705_09265): exodeoxyribonuclease VII large subunit [K03601; EC 3.1.11.6]
* AT705_16115: exodeoxyribonuclease VII small subunit [K03602; EC 3.1.11.6]
* AT705_07745: single-stranded-DNA-specific exonuclease RecJ [K07462; EC 3.1.-.-]
* AT705_13915: single-stranded DNA-binding protein [K03111]
* dnaE (AT705_19125): DNA polymerase III subunit alpha [K02337; EC 2.7.7.7]
* AT705_12170: DNA polymerase III subunit beta [K02338; EC 2.7.7.7]
* AT705_04820: AAA family ATPase [K02343; EC 2.7.7.7]
* AT705_06865: DNA polymerase III subunit delta [K02340; EC 2.7.7.7]
* AT705_04610: hypothetical protein [K02341; EC 2.7.7.7]
* AT705_04335: DNA polymerase III subunit epsilon [K02342; EC 2.7.7.7]
* AT705_07245: DNA polymerase III subunit epsilon [K02342; EC 2.7.7.7]
* AT705_09415: DNA polymerase III subunit epsilon [K02342; EC 2.7.7.7]
* AT705_15255: DNA polymerase III subunit chi [K02339; EC 2.7.7.7]
* ligA (AT705_16445): aromatic ring-opening dioxygenase LigA [K01972; EC 6.5.1.2]
* AT705_11805: DNA methyltransferase [K06223; EC 2.1.1.72]
* AT705_11820: DNA methyltransferase [K06223; EC 2.1.1.72]
* AT705_13080: DNA adenine methylase [K06223; EC 2.1.1.72]
